# Thiothrix winogradskyi CT3

Carbohydrate-active enzymes of this genome, by CAZy family (locus or protein name [GenBank protein]).
Taxonomy ID: 96472
Lineage: cellular organisms; Bacteria; Pseudomonadati; Pseudomonadota; Gammaproteobacteria; Thiotrichales; Thiotrichaceae; Thiothrix
Glycoside Hydrolases (GH) in 31 proteins; GlycosylTransferases (GT) in 56 proteins; Polysaccharide Lyases (PL) in 1 proteins; Carbohydrate Esterases (CE) in 1 proteins; Carbohydrate-Binding Modules (CBM) in 12 proteins

GH2
  L2Y54_17415 [UJS23699.1]
GH3
  L2Y54_16910 (NagZ) [UJS23602.1]
GH9
  L2Y54_15545 [UJS23347.1]
GH13
  L2Y54_08590 [UJS26081.1]
GH18
  L2Y54_19740 [UJS24136.1]
GH19
  L2Y54_09590 [UJS26271.1]
GH23
  L2Y54_19510 [UJS24092.1]
  L2Y54_16180 [UJS23473.1]
  L2Y54_06080 [UJS25608.1]
  L2Y54_09475 [UJS26248.1]
  L2Y54_10320 [UJS26411.1]
GH23+CBM50
  L2Y54_08310 [UJS26028.1]
  L2Y54_02365 [UJS24897.1]
GH23+GH23
  L2Y54_17345 [UJS23685.1]
GH26
  L2Y54_11745 [UJS22618.1]
GH31
  L2Y54_17540 [UJS23722.1]
GH57
  L2Y54_04625 [UJS25329.1]
GH77
  L2Y54_04630 (MalQ) [UJS25330.1]
GH102
  L2Y54_01505 [UJS24738.1]
GH103
  L2Y54_06345 (MltB) [UJS25658.1]
  L2Y54_12620 [UJS22786.1]
  L2Y54_19725 (MltB) (fragment) [UJS24133.1]
  L2Y54_15605 [UJS23359.1]
GH123
  L2Y54_15385 [UJS23318.1]
GH171
  L2Y54_00755 [UJS24590.1]
GH186
  L2Y54_21075 [UJS24391.1]
GHnc
  L2Y54_00760 [UJS24591.1]
  L2Y54_14560 (MltG) [UJS23162.1]
GT1
  L2Y54_02860 (fragment) [UJS24991.1]
  L2Y54_13005 (fragment) [UJS22859.1]
  L2Y54_02855 (fragment) [UJS24990.1]
  L2Y54_13000 (fragment) [UJS22858.1]
GT2
  L2Y54_06730 [UJS25732.1]
  L2Y54_21310 [UJS24436.1]
  L2Y54_12980 [UJS22854.1]
  L2Y54_02850 [UJS24989.1]
  L2Y54_17410 [UJS23698.1]
  L2Y54_21085 (MdoH) [UJS24393.1]
  L2Y54_06250 [UJS25639.1]
  L2Y54_06745 [UJS25735.1]
  L2Y54_17555 [UJS23725.1]
  L2Y54_12975 [UJS22853.1]
  L2Y54_10630 [UJS26471.1]
  L2Y54_06750 [UJS25736.1]
  L2Y54_07695 [UJS25917.1]
  L2Y54_06255 [UJS25640.1]
GT2+GT2
  L2Y54_07710 (fragment) [UJS25920.1]
GT4
  L2Y54_12795 [UJS22821.1]
  L2Y54_19635 [UJS24117.1]
  L2Y54_20570 [UJS24298.1]
  L2Y54_07720 [UJS25922.1]
  L2Y54_07715 [UJS25921.1]
  L2Y54_17930 [UJS23797.1]
  L2Y54_03515 [UJS25116.1]
  L2Y54_08615 [UJS26086.1]
  L2Y54_03505 [UJS25114.1]
  L2Y54_15390 [UJS23319.1]
  L2Y54_15365 [UJS23314.1]
  L2Y54_02870 [UJS24993.1]
  L2Y54_20860 [UJS24354.1]
  L2Y54_15375 [UJS23316.1]
  L2Y54_12810 [UJS22824.1]
GT4+GT4+GT4
  L2Y54_20835 [UJS24349.1]
GT5
  L2Y54_04640 (GlgA) [UJS25332.1]
GT9
  L2Y54_10660 [UJS26477.1]
  L2Y54_04995 (WaaF) [UJS25399.1]
  L2Y54_10635 [UJS26472.1]
GT19
  L2Y54_18860 (LpxB) [UJS23974.1]
GT26
  L2Y54_08700 [UJS26102.1]
GT28
  L2Y54_09085 (MurG) [UJS26175.1]
GT30
  L2Y54_10650 (WaaA) [UJS26475.1]
GT32
  L2Y54_06285 (fragment) [UJS25646.1]
GT35
  L2Y54_04645 [UJS25333.1]
GT51
  L2Y54_18975 (MtgA) [UJS23996.1]
  L2Y54_17365 [UJS23689.1]
  L2Y54_18720 (PbpC) [UJS23949.1]
  L2Y54_10880 (MrcB) [UJS26520.1]
GT84+GH189+GH94
  L2Y54_13560 [UJS22967.1]
GT119
  L2Y54_06340 (RodA) [UJS25657.1]
  L2Y54_09080 (FtsW) [UJS26174.1]
GT121
  L2Y54_10640 [UJS26473.1]
  L2Y54_15380 [UJS23317.1]
GTnc
  L2Y54_20555 [UJS24295.1]
  L2Y54_08535 [UJS26070.1]
PL14
  L2Y54_16350 [UJS23503.1]
CE11
  L2Y54_09115 (LpxC) [UJS26181.1]
CBM2+CBM2+CBM2
  L2Y54_21290 [UJS24432.1]
CBM9
  L2Y54_18140 [UJS23839.1]
  L2Y54_18845 [UJS23971.1]
CBM13
  L2Y54_00565 [UJS24553.1]
CBM47
  L2Y54_10685 [UJS26482.1]
CBM48+GH13
  L2Y54_04635 (GlgB) [UJS25331.1]
CBM50
  L2Y54_04550 [UJS25315.1]
  L2Y54_18040 (LysM) [UJS23819.1]
  L2Y54_04195 [UJS25247.1]
CBM50+CBM50
  L2Y54_08465 [UJS26058.1]